AGORA2 Rhizobium giardinii bv giardinii H152: Galactose metabolism
Organism: Rhizobium giardinii bv giardinii H152
8 reactions and 16 genes.

1. 2-dehydro-3-deoxygalactonokinase, EC 2.7.1.58
   2-Dehydro-3-deoxy-D-galactonate + ATP => 2-Dehydro-3-deoxy-D-galactonate 6-phosphate + ADP + H+  (cytosol)
   Genes: A3AY_RS0133550

2. 2-dehydro-3-deoxy-6-phosphogalactonate aldolase, EC 4.1.2.21
   2-Dehydro-3-deoxy-D-galactonate 6-phosphate <=> Glyceraldehyde 3-phosphate + Pyruvate  (cytosol)
   Genes: A3AY_RS0133545

3. Galactitol-1-phosphate dehydrogenase, EC 1.1.1.251
   Galactitol 1-phosphate + NAD+ <=> H+ + NADH + D-Tagatose 6-phosphate  (cytosol)
   Genes: A3AY_RS0109570

4. b-galactosidase, EC 3.2.1.23
   H2O + Lactose => D-Galactose + D-glucose  (cytosol)
   Genes: A3AY_RS0116960

5. Galactokinase, EC 2.7.1.6
   ATP + D-Galactose => ADP + D-galactopyranose 1-phosphate + H+  (cytosol)

6. UDPglucose-Hexose-1-Phosphate Uridylyltransferase, EC 2.7.7.12
   D-galactopyranose 1-phosphate + UDPglucose <=> D-Glucose 1-phosphate + UDP-D-galactose(2-)  (cytosol)

7. UTP-Glucose-1-Phosphate Uridylyltransferase, EC 2.7.7.9
   D-Glucose 1-phosphate + H+ + UTP <=> Diphosphate + UDPglucose  (cytosol)
   Genes: A3AY_RS0122420 or A3AY_RS0103400

8. UDPglucose 4-Epimerase, EC 5.1.3.2
   UDPglucose <=> UDP-D-galactose(2-)  (cytosol)
   Genes: A3AY_RS0102345 or A3AY_RS0121600 or A3AY_RS0123690 or A3AY_RS0111895 or A3AY_RS0104245 or A3AY_RS0122040 or A3AY_RS0132440 or A3AY_RS0132250 or A3AY_RS0107830 or A3AY_RS0127160